One subsystem of AGORA2 Bacteroides uniformis ERR2230119, a genome-scale metabolic model of Bacteroides uniformis ERR2230119, version 2.01: 6 reactions and 30 genes.

1. b-galactosidase, EC 3.2.1.23
   H2O + Lactose → D-Galactose + D-glucose  (cytosol)
   Genes: ERR2230119.contigs.RAST.CDS.4161 or ERR2230119.contigs.RAST.CDS.4163 or ERR2230119.contigs.RAST.CDS.2308 or ERR2230119.contigs.RAST.CDS.813 or ERR2230119.contigs.RAST.CDS.4082 or ERR2230119.contigs.RAST.CDS.4172 or ERR2230119.contigs.RAST.CDS.3341 or ERR2230119.contigs.RAST.CDS.4317 or ERR2230119.contigs.RAST.CDS.2842 or ERR2230119.contigs.RAST.CDS.2843 or ERR2230119.contigs.RAST.CDS.1702 or ERR2230119.contigs.RAST.CDS.2526 or ERR2230119.contigs.RAST.CDS.1267 or ERR2230119.contigs.RAST.CDS.1887 or ERR2230119.contigs.RAST.CDS.170 or ERR2230119.contigs.RAST.CDS.4017 or ERR2230119.contigs.RAST.CDS.1073 or ERR2230119.contigs.RAST.CDS.4085 or ERR2230119.contigs.RAST.CDS.2841 or ERR2230119.contigs.RAST.CDS.4164 or ERR2230119.contigs.RAST.CDS.1076 or ERR2230119.contigs.RAST.CDS.4162 or ERR2230119.contigs.RAST.CDS.350
   MetaNetX MNXR93705

2. Galactokinase, EC 2.7.1.6
   ATP + D-Galactose → ADP + D-galactopyranose 1-phosphate + H+  (cytosol)
   Genes: ERR2230119.contigs.RAST.CDS.1539
   MetaNetX MNXR32659

3. UDPglucose-Hexose-1-Phosphate Uridylyltransferase, EC 2.7.7.12
   D-galactopyranose 1-phosphate + UDPglucose ⇌ D-Glucose 1-phosphate + UDP-D-galactose(2-)  (cytosol)
   KEGG R00955; MetaNetX MNXR105090

4. UTP-Glucose-1-Phosphate Uridylyltransferase, EC 2.7.7.9
   D-Glucose 1-phosphate + H+ + UTP ⇌ Diphosphate + UDPglucose  (cytosol)
   MetaNetX MNXR69105

5. UDPglucose 4-Epimerase, EC 5.1.3.2
   UDPglucose ⇌ UDP-D-galactose(2-)  (cytosol)
   Genes: ERR2230119.contigs.RAST.CDS.1931 or ERR2230119.contigs.RAST.CDS.3510 or ERR2230119.contigs.RAST.CDS.3144 or ERR2230119.contigs.RAST.CDS.2902 or ERR2230119.contigs.RAST.CDS.921 or ERR2230119.contigs.RAST.CDS.720
   KEGG R00291; MetaNetX MNXR105057

6. Tagatose-bisphosphate aldolase, EC 4.1.2.40
   D-Tagatose 1,6-biphosphate ⇌ Dihydroxyacetone phosphate + Glyceraldehyde 3-phosphate  (cytosol)
   MetaNetX MNXR51075

Subsystem: Galactose metabolism